A KEGG organism pathway
Organism: Zobellia galactanivorans (Prokaryotes > Bacteria > Bacteroidota > Zobellia)
Derived from the reference map by orthology, which does not show that the pathway is active here.

Interactions and regulation (reference wiring, genes placed by orthology):
* ZOBELLIA_1511 [acrA]/ZOBELLIA_2917 [acrA]/ZOBELLIA_3433 [acrA] binds ZOBELLIA_1512 [acrB]/ZOBELLIA_2918 [acrB]/ZOBELLIA_3434 [acrB].
* The complex of ZOBELLIA_1511 [acrA]/ZOBELLIA_2917 [acrA]/ZOBELLIA_3433 [acrA] + ZOBELLIA_1512 [acrB]/ZOBELLIA_2918 [acrB]/ZOBELLIA_3434 [acrB] binds ZOBELLIA_1141 [tolC] group (ZOBELLIA_1141 [tolC], ZOBELLIA_1946 [tolC], ZOBELLIA_2396 [tolC], ZOBELLIA_3432 [tolC], ZOBELLIA_3855 [tolC], ZOBELLIA_4274 [tolC]).
* lpxA activates KDO2-lipid A.

Genes:
* ZOBELLIA_1207: N-Acetylmuramoyl-L-alanine amidase [K01448; EC 3.5.1.28]
* amiA (ZOBELLIA_3740): N-acetylmuramoyl-L-alanine amidase [K01448; EC 3.5.1.28]
* degP (ZOBELLIA_8): Peptidase Do, family S1 [K04771; EC 3.4.21.107]
* ppiB (ZOBELLIA_2833): Peptidyl-prolyl cis-trans isomerase [K03767; EC 5.2.1.8]
* ZOBELLIA_1511: Membrane fusion protein [K03585]
* ZOBELLIA_2917: Membrane fusion protein [K03585]
* ZOBELLIA_3433: Membrane fusion protein [K03585]
* ZOBELLIA_1512: Multidrug efflux transporter [K18138]
* ZOBELLIA_2918: Multidrug efflux transporter [K18138]
* ZOBELLIA_3434: Multidrug efflux transporter [K18138]
* ZOBELLIA_1141: Outer membrane efflux protein [K12340]
* ZOBELLIA_1946: Outer membrane efflux protein [K12340]
* ZOBELLIA_2396: Outer membrane efflux protein [K12340]
* ZOBELLIA_3432: Outer membrane efflux protein [K12340]
* ZOBELLIA_3855: Outer membrane efflux protein [K12340]
* ZOBELLIA_4274: Outer membrane efflux protein [K12340]
* lpxA (ZOBELLIA_4525): Acyl-[acyl-carrier-protein]--UDP-N-acetylglucosamine O-acyltransferase [K00677; EC 2.3.1.129]

This pathway is Cationic antimicrobial peptide (CAMP) resistance - Zobellia galactanivorans.
KEGG pathway zga01503
Class: Human Diseases > Drug resistance: antimicrobial

Cationic antimicrobial peptides (CAMPs) play an important role in host defense against microbial infection and are key components of the innate immune response. These are found among all classes of life ranging from prokaryotes to humans. In addition to the natural peptides, thousands of synthetic variants have been produced. CAMPs weaken the integrity of the bacterial inner and outer membranes and subsequently kill bacterial cells. On the other hand, bacteria have developed a number of mechanisms against CAMPs. These resistance mechanisms include decreased affinity to CAMPs by substitution of anionic cell surface constituents with cationic molecules; biosynthesis and crosslinking of cell envelope components; external trapping mechanisms that bind or neutralize the CAMPs by direct secretion of proteins, or the release of CAMPs binding molecules from the host cell surface; membrane efflux pumps; and production of peptidases.
